Tricarboxylic acid cycle in Brevibacterium yomogidense

Class: Carbohydrate metabolism. Proteins placed by automatic annotation (unreviewed entries).

Sub-pathway: succinyl-CoA from 2-oxoglutarate (dehydrogenase route)
Step 1 of 1: dihydrolipoyllysine-residue succinyltransferase (EC 2.3.1.61); oxoglutarate dehydrogenase (succinyl-transferring) (EC 1.2.4.2). Genes: FM105_12445 (A0A1X6XNV4)
  N(6)-[(R)-dihydrolipoyl]-L-lysyl-[protein] + succinyl-CoA = N(6)-[(R)-S(8)-succinyldihydrolipoyl]-L-lysyl-[protein] + CoA [RHEA:15213]
  N(6)-[(R)-lipoyl]-L-lysyl-[protein] + 2-oxoglutarate + H(+) = N(6)-[(R)-S(8)-succinyldihydrolipoyl]-L-lysyl-[protein] + CO2 [RHEA:12188]

Sub-pathway: succinate from succinyl-CoA (ligase route)
Step 1 of 1: succinate--CoA ligase (ADP-forming) (EC 6.2.1.5); succinate--CoA ligase (GDP-forming) (EC 6.2.1.4). Genes: sucC (FM105_09965, A0A1X6XIH8), sucD (FM105_09970, A0A1X6XKC3)
  succinate + ATP + CoA = succinyl-CoA + ADP + phosphate [RHEA:17661]
  GTP + succinate + CoA = succinyl-CoA + GDP + phosphate [RHEA:22120]

Sub-pathway: fumarate from succinate (eukaryal route)
Step 1 of 1: succinate dehydrogenase (EC 1.3.5.1). Genes: FM105_09915 (A0A1X6XI29)
  a quinone + succinate = fumarate + a quinol [RHEA:40523]

Sub-pathway: (S)-malate from fumarate
Step 1 of 1: fumarate hydratase (EC 4.2.1.2). Genes: fumC (FM105_03525, A0A1X6X368)
  (S)-malate = fumarate + H2O [RHEA:12460]

Sub-pathway: oxaloacetate from (S)-malate (quinone route)
Step 1 of 1: malate dehydrogenase (quinone) (EC 1.1.5.4). Genes: mqo (FM105_05020, A0A1X6X9B4)
  (S)-malate + a quinone = a quinol + oxaloacetate [RHEA:46012]

Sub-pathway: isocitrate from oxaloacetate
Step 1 of 2: citrate synthase (unknown stereospecificity) (EC 2.3.3.16); citrate (Si)-synthase (EC 2.3.3.1). Genes: FM105_09225 (A0A1X6XHW9), FM105_12185 (A0A1X6XLC7)
  oxaloacetate + acetyl-CoA + H2O = citrate + CoA + H(+) [RHEA:16845]
Step 2 of 2: aconitate hydratase (EC 4.2.1.3). Genes: FM105_07505 (A0A1X6XEM8)
  citrate = D-threo-isocitrate [RHEA:10336]
